A KEGG organism pathway
Organism: Bacteroides salyersiae (Prokaryotes > Bacteria > Bacteroidota > Bacteroides)
The steps and any description are KEGG's general ones. This genome's genes are matched to them by orthology.
Only part of this genome's gene assignments is listed here.

Reaction sequence 1
Step 1: 3-Phospho-D-glycerate <=> 3-Phosphonooxypyruvate. 3-Phospho-D-glycerate + NAD+ <=> 3-Phosphonooxypyruvate + NADH + H+ (R01513, EC 1.1.1.95). Catalysed by D-3-phosphoglycerate dehydrogenase / 2-oxoglutarate reductase: K6V25_14560.
Step 2: 3-Phosphonooxypyruvate <=> O-Phospho-L-serine. O-Phospho-L-serine + 2-Oxoglutarate <=> 3-Phosphonooxypyruvate + L-Glutamate (R04173, EC 2.6.1.52). Catalysed by phosphoserine aminotransferase: serC (K6V25_14555).
Step 3: O-Phospho-L-serine => L-Serine. O-Phospho-L-serine + H2O <=> L-Serine + Orthophosphate (R00582, EC 3.1.3.3). Catalysed by phosphoserine phosphatase: serB (K6V25_15400).

Reaction sequence 2
Step 1: Glycine + Lipoylprotein <=> [Protein]-S8-aminomethyldihydrolipoyllysine + CO2 (R03425, EC 1.4.4.2). Catalysed by glycine cleavage system P protein (glycine dehydrogenase): gcvP (K6V25_14600).
Step 2: [Protein]-S8-aminomethyldihydrolipoyllysine + Tetrahydrofolate <=> Dihydrolipoylprotein + 5,10-Methylenetetrahydrofolate + Ammonia (R04125, EC 2.1.2.10). Catalysed by glycine cleavage system T protein (aminomethyltransferase): gcvT (K6V25_10730).
Step 3: Dihydrolipoylprotein => Lipoylprotein. Dihydrolipoylprotein + NAD+ <=> Lipoylprotein + NADH + H+ (R03815, EC 1.8.1.4). Catalysed by dihydrolipoyl dehydrogenase: lpdA (K6V25_04080).
Step 4: From the substrate of step 2: Glycine + Tetrahydrofolate => Ammonia + 5,10-Methylenetetrahydrofolate. Glycine + Tetrahydrofolate + NAD+ <=> 5,10-Methylenetetrahydrofolate + Ammonia + CO2 + NADH + H+ (R01221, EC 1.4.1.27). Catalysed by glycine cleavage system P protein (glycine dehydrogenase): gcvP; dihydrolipoyl dehydrogenase: lpdA; glycine cleavage system T protein (aminomethyltransferase): gcvT; glycine cleavage system H protein: gcvH (K6V25_02750).

Reaction sequence 3 (genes listed for only part of it)
Step 1: L-Aspartate => 4-Phospho-L-aspartate. ATP + L-Aspartate <=> ADP + 4-Phospho-L-aspartate (R00480, EC 2.7.2.4). Catalysed by aspartate kinase: K6V25_06905, K6V25_17630; bifunctional aspartokinase / homoserine dehydrogenase 1: thrA (K6V25_07180).
Step 2: 4-Phospho-L-aspartate => L-Aspartate 4-semialdehyde. L-Aspartate 4-semialdehyde + Orthophosphate + NADP+ <=> 4-Phospho-L-aspartate + NADPH + H+ (R02291, EC 1.2.1.11). Catalysed by aspartate-semialdehyde dehydrogenase: K6V25_06090.
Step 3: L-Aspartate 4-semialdehyde <=> L-Homoserine. L-Homoserine + NAD+ <=> L-Aspartate 4-semialdehyde + NADH + H+ (R01773, EC 1.1.1.3). Catalysed by bifunctional aspartokinase / homoserine dehydrogenase 1: thrA. Alternatively: L-Homoserine + NADP+ <=> L-Aspartate 4-semialdehyde + NADPH + H+ (R01775, EC 1.1.1.3). Catalysed by bifunctional aspartokinase / homoserine dehydrogenase 1: thrA.
Step 4: L-Homoserine => O-Phospho-L-homoserine. Reaction R01771.
Step 5: O-Phospho-L-homoserine => L-Threonine. O-Phospho-L-homoserine + H2O <=> L-Threonine + Orthophosphate (R01466, EC 4.2.3.1). Catalysed by threonine synthase: thrC (K6V25_07190).

Further reactions
Glycine <=> L-Serine. 5,10-Methylenetetrahydrofolate + Glycine + H2O <=> Tetrahydrofolate + L-Serine (R00945, EC 2.1.2.1). Catalysed by glycine hydroxymethyltransferase: K6V25_14785.
L-Serine => Pyruvate. L-Serine <=> Pyruvate + Ammonia (R00220, EC 4.3.1.17). Catalysed by L-serine dehydratase: K6V25_10960.
L-Threonine <=> Glycine. L-Threonine <=> Glycine + Acetaldehyde (R00751, EC 4.1.2.48). Catalysed by threonine aldolase: K6V25_19950.
Glycine <=> L-2-Amino-3-oxobutanoic acid. Acetyl-CoA + Glycine <=> CoA + L-2-Amino-3-oxobutanoic acid (R00371, EC 2.3.1.29). Catalysed by glycine C-acetyltransferase: kbl (K6V25_17610).
Glycine <=> L-Allothreonine. L-Allothreonine <=> Glycine + Acetaldehyde (R06171, EC 4.1.2.48). Catalysed by threonine aldolase: K6V25_19950.
L-Allothreonine => L-2-Amino-3-oxobutanoic acid. L-Allothreonine + NADP+ <=> L-2-Amino-3-oxobutanoic acid + NADPH + H+ (R10851, EC 1.1.1.381). Catalysed by 3-hydroxy acid dehydrogenase / malonic semialdehyde reductase: K6V25_11955.
L-Serine => Phosphatidylserine. CDP-diacylglycerol + L-Serine <=> CMP + Phosphatidylserine (R01800, EC 2.7.8.8). Catalysed by CDP-diacylglycerol---serine O-phosphatidyltransferase: pssA (K6V25_07660).
L-Serine => L-Tryptophan. L-Serine + Indoleglycerol phosphate <=> L-Tryptophan + D-Glyceraldehyde 3-phosphate + H2O (R02722, EC 4.2.1.20). Catalysed by tryptophan synthase alpha chain: trpA (K6V25_12710); tryptophan synthase beta chain: trpB (K6V25_12740); tryptophan synthase beta chain: K6V25_10915.
D-Glycerate <=> Hydroxypyruvate. D-Glycerate + NAD+ <=> Hydroxypyruvate + NADH + H+ (R01388, EC 1.1.1.29). Catalysed by glycerate dehydrogenase: K6V25_14255.
D-Glycerate => 2-Phospho-D-glycerate. D-Glycerate + ATP <=> 2-Phospho-D-glycerate + ADP (R08572, EC 2.7.1.165). Catalysed by glycerate 2-kinase: K6V25_11265.
2-Phospho-D-glycerate <=> 3-Phospho-D-glycerate (R01518, EC 5.4.2.11, 5.4.2.12). Catalysed by 2,3-bisphosphoglycerate-dependent phosphoglycerate mutase: gpmA (K6V25_19115); 2,3-bisphosphoglycerate-independent phosphoglycerate mutase: gpmI (K6V25_05455); 2,3-bisphosphoglycerate-independent phosphoglycerate mutase: K6V25_07185.

The pathway described above: Glycine, serine and threonine metabolism - Bacteroides salyersiae
KEGG pathway bsal00260
Class: Metabolism > Amino acid metabolism

Modules complete in this genome
Serine biosynthesis, glycerate-3P => serine (M00020)
Glycine cleavage system (M00621)
